(R)-mevalonate degradation in Chryseobacterium populi

Class: Metabolic intermediate metabolism. Proteins placed by automatic annotation (unreviewed entries).

Sub-pathway: (S)-3-hydroxy-3-methylglutaryl-CoA from (R)-mevalonate
Step 1 of 1: hydroxymethylglutaryl-CoA reductase (EC 1.1.1.88). Genes: PMI13_01927 (J2JX25)
  (R)-mevalonate + 2 NAD(+) + CoA = (3S)-3-hydroxy-3-methylglutaryl-CoA + 2 NADH + 2 H(+) [RHEA:14833]
